Organism: Bradyrhizobium pachyrhizi. Proteins placed by automatic annotation (unreviewed entries).

Sub-pathway: 5-aminolevulinate from glycine
Step 1 of 1: 5-aminolevulinate synthase (EC 2.3.1.37). Genes: hemA (GPL21_35950, A0A844T752)
  succinyl-CoA + glycine + H(+) = 5-aminolevulinate + CO2 + CoA [RHEA:12921]

Sub-pathway: coproporphyrinogen-III from 5-aminolevulinate
Step 1 of 4: porphobilinogen synthase (EC 4.2.1.24). Genes: hemB (GPL21_03110, A0A844SEJ8)
  2 5-aminolevulinate = porphobilinogen + 2 H2O + H(+) [RHEA:24064]
Step 2 of 4: hydroxymethylbilane synthase (EC 2.5.1.61). Genes: hemC (GPL21_39430, A0A844SVW3)
  4 porphobilinogen + H2O = hydroxymethylbilane + 4 NH4(+) [RHEA:13185]
Step 3 of 4: uroporphyrinogen-III synthase (EC 4.2.1.75). Genes: GPL21_10395 (A0A844SE61)
  hydroxymethylbilane = uroporphyrinogen III + H2O [RHEA:18965]
Step 4 of 4: uroporphyrinogen decarboxylase (EC 4.1.1.37). Genes: hemE (GPL21_01285, A0A844S9I7)
  uroporphyrinogen III + 4 H(+) = coproporphyrinogen III + 4 CO2 [RHEA:19865]

Sub-pathway: protoporphyrinogen-IX from coproporphyrinogen-III (AdoMet route)
Step 1 of 1: coproporphyrinogen dehydrogenase (EC 1.3.98.3). Genes: hemN (GPL21_38135, A0A844T8C5), hemN (GPL21_40050, A0A844T9A7)
  coproporphyrinogen III + 2 S-adenosyl-L-methionine = protoporphyrinogen IX + 2 5'-deoxyadenosine + 2 L-methionine + 2 CO2 [RHEA:15425]

Sub-pathway: protoporphyrinogen-IX from coproporphyrinogen-III (O2 route)
Step 1 of 1: coproporphyrinogen oxidase (EC 1.3.3.3). Genes: hemF (GPL21_00915, A0A844SIB3)
  coproporphyrinogen III + O2 + 2 H(+) = protoporphyrinogen IX + 2 CO2 + 2 H2O [RHEA:18257]

Sub-pathway: protoporphyrin-IX from protoporphyrinogen-IX
Step 1 of 1. Genes: hemJ (GPL21_10020, A0A844SPX8)
  protoporphyrinogen IX + 3 A = protoporphyrin IX + 3 AH2 [RHEA:62000]

Pathway: protoporphyrin-IX biosynthesis (porphyrin-containing compound metabolism) in Bradyrhizobium pachyrhizi.
